A KEGG organism pathway
Organism: Macrococcus equipercicus (Prokaryotes > Bacteria > Bacilli > Macrococcus)
Derived from the reference map by orthology, which does not show that the pathway is active here.
Only part of this genome's gene assignments is listed here.

[Genes]
- ligA (KFV11_09335): NAD-dependent DNA ligase LigA [K01972; EC 6.5.1.2]
- dnaB (KFV11_00085): replicative DNA helicase [K02314; EC 5.6.2.3]
- dnaG (KFV11_06725): DNA primase [K02316; EC 2.7.7.101]
- polA (KFV11_07655): DNA polymerase I [K02335; EC 2.7.7.7]
- KFV11_07715: DNA polymerase III subunit alpha [K02337; EC 2.7.7.7]
- dnaN (KFV11_00010): DNA polymerase III subunit beta [K02338; EC 2.7.7.7]
- holA (KFV11_06845): DNA polymerase III subunit delta [K02340; EC 2.7.7.7]
- KFV11_09245: 3'-5' exoribonuclease [K02342; EC 2.7.7.7]
- dnaX (KFV11_11250): DNA polymerase III subunit gamma/tau [K02343; EC 2.7.7.7]
- KFV11_05190: single-stranded DNA-binding protein [K03111]
- ssb (KFV11_08590): single-stranded DNA-binding protein [K03111]
- ssb (KFV11_11365): single-stranded DNA-binding protein [K03111]
- KFV11_05995: ribonuclease HI family protein [K03469; EC 3.1.26.4]
- KFV11_04715: ribonuclease HII [K03470; EC 3.1.26.4]
- KFV11_07450: ribonuclease HIII [K03471; EC 3.1.26.4]
- KFV11_04810: PolC-type DNA polymerase III [K03763; EC 2.7.7.7]

Name of this pathway: DNA replication - Macrococcus equipercicus
KEGG pathway mequ03030
Class: Genetic Information Processing > Replication and repair
